Trichophyton rubrum CBS 118892 (Triru1)
=======================================

Carbohydrate-active enzymes of this genome, by CAZy family (JGI protein ids).
Taxonomy ID: 559305
Lineage: cellular organisms; Eukaryota; Opisthokonta; Fungi; Dikarya; Ascomycota; saccharomyceta; Pezizomycotina; leotiomyceta; Eurotiomycetes; Eurotiomycetidae; Onygenales; Arthrodermataceae; Trichophyton; Trichophyton rubrum
PMID: 22951933
Glycoside Hydrolases (GH) in 81 proteins; GlycosylTransferases (GT) in 75 proteins; Carbohydrate Esterases (CE) in 7 proteins; Auxiliary Activitys (AA) in 20 proteins; Carbohydrate-Binding Modules (CBM) in 31 proteins

GH2
  7328
  4045
GH3
  89
  4537
  3513
  1290
  3129
  485
GH5
  7575
  4325
  7345
GH13
  8366
GH13+GH133
  8021
GH15+CBM20
  8582
GH16
  7520
  2651
  5882
  4024
  3071
  7445
  4359
  5055
GH17
  2150
  6900
  5586
  1140
GH18
  3648
  4712
  8266
  7977
  1917
  8270
  4012
  219
GH20
  4051
  6096
GH24
  4490
  3626
GH25
  6855
GH31
  2254
  5877
GH33
  1010
GH36
  8249
GH37
  831
GH38
  2574
GH43
  2717
GH47
  1078
  484
  2895
  6639
  7371
  1594
GH55
  8326
GH63
  1259
GH65+CBMnc
  6738
GH72
  627
  1431
GH72+CBM43
  1137
  7279
GH75
  5645
  8267
GH76
  6759
  1304
GH81
  6210
GH92
  2250
  1285
GH125
  6650
GH128
  4115
GH132
  4940
  1656
GHnc
  8151
  1833
GT1
  1749
  996
  815
GT2
  6239
  5420
  3868
  6897
  7401
  5160
  6240
  1847
  6974
  313
GT3
  1929
GT4
  1460
  2410
  5452
  1578
GT8
  461
  4936
GT15
  2077
  6325
  7655
GT20
  3852
  2244
  3031
  1086
GT21
  5556
GT22
  1710
  6166
  4441
  2802
GT24
  1000
GT31
  130
GT32
  7583
  7983
  2060
  897
  5284
GT33
  1522
GT34
  8521
  3496
GT35
  5195
GT39
  3270
  7804
  3737
GT41
  7499
GT48
  1138
GT50
  7210
GT57
  3373
  6657
  3375
GT58
  7671
GT59
  6151
GT62
  3611
  608
  1832
GT66
  3274
GT69
  5684
  1690
  150
  6274
GT71
  7734
  7928
GT76
  8570
GT90
  7777
  1688
  459
  7258
  7519
GTnc
  7597
  4025
  1950
  6879
  6396
CE4
  37
  4918
  2230
CE5
  4117
  8149
CE9
  4533
AA1
  5171
  1799
  4153
  6942
  4121
  2282
AA2
  1470
  8093
AA3
  4534
  1160
  4764
AA5
  4023
AA6
  8136
AA7
  2384
AA11
  2371
  4667
  5823
  2008
  4036
CBM18+AA5
  3641
CBM18+CBM18+GH18
  994
  6988
CBM18+CE4+CBM18
  2460
CBM18+GH16
  7540
CBM21
  4991
CBM48
  915
  7926
CBM48+GH13
  5465
CBM50
  4476
  993
  3501
CBM50+CBM18
  1026
CBM50+CBM18+GH18
  4479
CBM50+CBM18+GH18+CBM24
  5071
CBM50+CBM50
  6951
  2443
CBM50+CBM50+CBM18+GH18
  6949
CBM50+CBM50+CBM50
  1021
  4119
  3166
CBM50+GH18
  4934